IMP biosynthesis via de novo pathway in Sus scrofa

Class: Purine metabolism. Proteins placed by automatic annotation (unreviewed entries).

Sub-pathway: 5-amino-1-(5-phospho-D-ribosyl)imidazole from N(2)-formyl-N(1)-(5-phospho-D-ribosyl)glycinamide
Step 2 of 2: phosphoribosylformylglycinamidine cyclo-ligase (EC 6.3.3.1); phosphoribosylamine--glycine ligase (EC 6.3.4.13); phosphoribosylglycinamide formyltransferase 1 (EC 2.1.2.2). Genes: GART (I3LP37)
  2-formamido-N(1)-(5-O-phospho-beta-D-ribosyl)acetamidine + ATP = 5-amino-1-(5-phospho-beta-D-ribosyl)imidazole + ADP + phosphate + H(+) [RHEA:23032]
  5-phospho-beta-D-ribosylamine + glycine + ATP = N(1)-(5-phospho-beta-D-ribosyl)glycinamide + ADP + phosphate + H(+) [RHEA:17453]
  N(1)-(5-phospho-beta-D-ribosyl)glycinamide + (6R)-10-formyltetrahydrofolate = N(2)-formyl-N(1)-(5-phospho-beta-D-ribosyl)glycinamide + (6S)-5,6,7,8-tetrahydrofolate + H(+) [RHEA:15053]

Sub-pathway: 5-amino-1-(5-phospho-D-ribosyl)imidazole-4-carboxamide from 5-amino-1-(5-phospho-D-ribosyl)imidazole-4-carboxylate
Step 1 of 2: phosphoribosylaminoimidazolesuccinocarboxamide synthase (EC 6.3.2.6); phosphoribosylaminoimidazole carboxylase (EC 4.1.1.21). Genes: PAICS (F1RTV5)
  5-amino-1-(5-phospho-D-ribosyl)imidazole-4-carboxylate + L-aspartate + ATP = (2S)-2-[5-amino-1-(5-phospho-beta-D-ribosyl)imidazole-4-carboxamido]succinate + ADP + phosphate + 2 H(+) [RHEA:22628]
  5-amino-1-(5-phospho-D-ribosyl)imidazole-4-carboxylate + H(+) = 5-amino-1-(5-phospho-beta-D-ribosyl)imidazole + CO2 [RHEA:10792]
Step 2 of 2: adenylosuccinate lyase (EC 4.3.2.2). Genes: ADSL (D2KPI8)
  N(6)-(1,2-dicarboxyethyl)-AMP = fumarate + AMP [RHEA:16853]
  (2S)-2-[5-amino-1-(5-phospho-beta-D-ribosyl)imidazole-4-carboxamido]succinate = 5-amino-1-(5-phospho-beta-D-ribosyl)imidazole-4-carboxamide + fumarate [RHEA:23920]
Step 2 of 2: adenylosuccinate lyase (EC 4.3.2.2). Genes: ADSL (B3VMQ9)
  (2S)-2-[5-amino-1-(5-phospho-beta-D-ribosyl)imidazole-4-carboxamido]succinate = 5-amino-1-(5-phospho-beta-D-ribosyl)imidazole-4-carboxamide + fumarate [RHEA:23920]
  N(6)-(1,2-dicarboxyethyl)-AMP = fumarate + AMP [RHEA:16853]

Sub-pathway: IMP from 5-formamido-1-(5-phospho-D-ribosyl)imidazole-4-carboxamide
Step 1 of 1: IMP cyclohydrolase (EC 3.5.4.10); phosphoribosylaminoimidazolecarboxamide formyltransferase (EC 2.1.2.3). Genes: ATIC (B3VMR0)
  IMP + H2O = 5-formamido-1-(5-phospho-D-ribosyl)imidazole-4-carboxamide [RHEA:18445]
  (6R)-10-formyltetrahydrofolate + 5-amino-1-(5-phospho-beta-D-ribosyl)imidazole-4-carboxamide = 5-formamido-1-(5-phospho-D-ribosyl)imidazole-4-carboxamide + (6S)-5,6,7,8-tetrahydrofolate [RHEA:22192]
  10-formyldihydrofolate + 5-amino-1-(5-phospho-beta-D-ribosyl)imidazole-4-carboxamide = 5-formamido-1-(5-phospho-D-ribosyl)imidazole-4-carboxamide + 7,8-dihydrofolate [RHEA:59144]

Sub-pathway: N(1)-(5-phospho-D-ribosyl)glycinamide from 5-phospho-alpha-D-ribose 1-diphosphate
Step 1 of 2: amidophosphoribosyltransferase (EC 2.4.2.14). Genes: PPAT (F1RTV1)
  5-phospho-beta-D-ribosylamine + L-glutamate + diphosphate = 5-phospho-alpha-D-ribose 1-diphosphate + L-glutamine + H2O [RHEA:14905]

Not placed at a step:
Other members. Genes: ATIC (A0A287BEC6)
